One subsystem of AGORA2 Roseburia inulinivorans ERR1022345, a genome-scale metabolic model of Roseburia inulinivorans ERR1022345, version 2.01: 13 reactions and 15 genes.

reaction | equation | compartment | EC | gene rule | PMID
2-dehydro-3-deoxy-D-gluconate-6-phosphate | 2-Dehydro-3-deoxy-D-gluconate 6-phosphate <=> Glyceraldehyde 3-phosphate + Pyruvate | cytosol | 4.1.2.14 | ERR1022345.contigs.RAST.CDS.188 and ERR1022345.contigs.RAST.CDS.188 | -
2-Deoxy-D-ribose-5-phosphate acetaldehyde-lyase | 2-deoxy-D-ribose 5-phosphate(2-) <=> Acetaldehyde + Glyceraldehyde 3-phosphate | cytosol | 4.1.2.4 | ERR1022345.contigs.RAST.CDS.982 | -
Transketolase | alpha-D-Ribose 5-phosphate + D-xylulose 5-phosphate(2-) <=> Glyceraldehyde 3-phosphate + Sedoheptulose 7-phosphate | cytosol | 2.2.1.1 | ERR1022345.contigs.RAST.CDS.85 or ERR1022345.contigs.RAST.CDS.86 | -
Transketolase | D-Erythrose 4-phosphate + D-xylulose 5-phosphate(2-) <=> D-Fructose 6-phosphate + Glyceraldehyde 3-phosphate | cytosol | 2.2.1.1 | ERR1022345.contigs.RAST.CDS.85 or ERR1022345.contigs.RAST.CDS.86 | -
ATPSedoheptulose 7-phosphate 1-phosphotransferase | ATP + Sedoheptulose 7-phosphate => ADP + H+ + Sedoheptulose 1,7-bisphosphate | cytosol | 2.7.1.11 | ERR1022345.contigs.RAST.CDS.1778 or ERR1022345.contigs.RAST.CDS.2288 or ERR1022345.contigs.RAST.CDS.1064 or ERR1022345.contigs.RAST.CDS.37 | -
Sedoheptulose 1,7-bisphosphate D-glyceraldehyde-3-phosphate-lyase | Sedoheptulose 1,7-bisphosphate <=> Dihydroxyacetone phosphate + D-Erythrose 4-phosphate | cytosol | 4.1.2.13 | ERR1022345.contigs.RAST.CDS.2287 or ERR1022345.contigs.RAST.CDS.1670 | -
6-Phosphogluconolactonase | 6-phospho-D-glucono-1,5-lactone + H2O => 6-Phospho-D-gluconate + H+ | cytosol | 3.1.1.31 | ERR1022345.contigs.RAST.CDS.1372 | -
Phosphopentomutase | alpha-D-Ribose 1-phosphate <=> alpha-D-Ribose 5-phosphate | cytosol | 5.4.2.-, 5.4.2.2, 5.4.2.7 | ERR1022345.contigs.RAST.CDS.983 | -
Phosphoribosylpyrophosphate Synthetase | ATP + alpha-D-Ribose 5-phosphate <=> AMP + H+ + 5-Phospho-alpha-D-ribose 1-diphosphate | cytosol | 2.7.6.1 | ERR1022345.contigs.RAST.CDS.2558 | -
Ribose-5-Phosphate Isomerase | alpha-D-Ribose 5-phosphate <=> D-ribulose 5-phosphate(2-) | cytosol | 5.3.1.6 | ERR1022345.contigs.RAST.CDS.2170 | -
Ribulose 5-Phosphate 3-Epimerase | D-ribulose 5-phosphate(2-) <=> D-xylulose 5-phosphate(2-) | cytosol | 5.1.3.1 | ERR1022345.contigs.RAST.CDS.1906 | -
Xylulokinase | ATP + D-xylulose => ADP + H+ + D-xylulose 5-phosphate(2-) | cytosol | 2.7.1.17 | - | -
2-Deoxy-D-Ribose 1-Phosphate 1, 5-Phosphomutase Ec:5.4.2.7 | 2-Deoxy-D-ribose 1-phosphate <=> 2-deoxy-D-ribose 5-phosphate(2-) | cytosol | 5.4.2.7 | ERR1022345.contigs.RAST.CDS.983 | -

Genes: ERR1022345.contigs.RAST.CDS.982, ERR1022345.contigs.RAST.CDS.188, ERR1022345.contigs.RAST.CDS.2287, ERR1022345.contigs.RAST.CDS.1670, ERR1022345.contigs.RAST.CDS.1778, ERR1022345.contigs.RAST.CDS.2288, ERR1022345.contigs.RAST.CDS.1064, ERR1022345.contigs.RAST.CDS.37, ERR1022345.contigs.RAST.CDS.1372, ERR1022345.contigs.RAST.CDS.983, ERR1022345.contigs.RAST.CDS.2558, ERR1022345.contigs.RAST.CDS.1906, ERR1022345.contigs.RAST.CDS.2170, ERR1022345.contigs.RAST.CDS.85, ERR1022345.contigs.RAST.CDS.86

Subsystem: Pentose phosphate pathway